# Tyrosine metabolism - Spirosoma endbachense
KEGG pathway senf00350
Organism: Spirosoma endbachense (Prokaryotes > Bacteria > Bacteroidota > Spirosoma)
Derived from the reference map by orthology, which does not show that the pathway is active here.
Class: Metabolism > Amino acid metabolism

[Tyrosine degradation, tyrosine => homogentisate (module M00044, partly present)]
1) L-Tyrosine <=> 3-(4-Hydroxyphenyl)pyruvate. L-Tyrosine + 2-Oxoglutarate <=> 3-(4-Hydroxyphenyl)pyruvate + L-Glutamate (R00734, EC 2.6.1.1, 2.6.1.9). Catalysed by aspartate aminotransferase: GJR95_38385; histidinol-phosphate aminotransferase: GJR95_04225, hisC (GJR95_08160), GJR95_19390.
2) 3-(4-Hydroxyphenyl)pyruvate => Homogentisate. 3-(4-Hydroxyphenyl)pyruvate + Oxygen <=> Homogentisate + CO2 (R02521, EC 1.13.11.27). Catalysed by 4-hydroxyphenylpyruvate dioxygenase: hppD (GJR95_08990).
3) Homogentisate => 4-Maleylacetoacetate. Homogentisate + Oxygen <=> 4-Maleylacetoacetate (R02519, EC 1.13.11.5). Catalysed by homogentisate 1,2-dioxygenase: GJR95_08985.
4) 4-Maleylacetoacetate => 4-Fumarylacetoacetate. Reaction R03181. No gene is listed for this step.
5) 4-Fumarylacetoacetate => Acetoacetate + Fumarate. Acetoacetate + Fumarate <=> 4-Fumarylacetoacetate + H2O (R01364, EC 3.7.1.2). Catalysed by fumarylacetoacetase: fahA (GJR95_09005).

[Further reactions]
3,4-Dihydroxy-L-phenylalanine => Dopamine. 3,4-Dihydroxy-L-phenylalanine <=> Dopamine + CO2 (R02080, EC 4.1.1.28). Catalysed by aromatic-L-amino-acid/L-tryptophan decarboxylase: GJR95_08060.
L-Tyrosine => Tyramine. L-Tyrosine <=> Tyramine + CO2 (R00736, EC 4.1.1.28). Catalysed by aromatic-L-amino-acid/L-tryptophan decarboxylase: GJR95_08060.
Tyramine => 4-Hydroxyphenylacetaldehyde. Tyramine + H2O + Oxygen <=> 4-Hydroxyphenylacetaldehyde + Ammonia + Hydrogen peroxide (R02382, EC 1.4.3.4). Catalysed by monoamine oxidase: GJR95_04220.
2,4-Dihydroxyhept-2-enedioate => Succinate semialdehyde. Succinate semialdehyde + Pyruvate <=> 2,4-Dihydroxyhept-2-enedioate (R01647, EC 4.1.2.52). Catalysed by 4-hydroxy-2-oxoheptanedioate aldolase: GJR95_26790, GJR95_35090.
Succinate semialdehyde => Succinate. Succinate semialdehyde + NAD+ + H2O <=> Succinate + NADH + H+ (R00713, EC 1.2.1.16). Catalysed by succinate-semialdehyde dehydrogenase / glutarate-semialdehyde dehydrogenase: GJR95_18325, GJR95_29580.
Succinate semialdehyde => Succinate. Succinate semialdehyde + NADP+ + H2O <=> Succinate + NADPH + H+ (R00714, EC 1.2.1.16, 1.2.1.79). Catalysed by succinate-semialdehyde dehydrogenase / glutarate-semialdehyde dehydrogenase: GJR95_18325, GJR95_29580.
Dopamine => 3,4-Dihydroxyphenylacetaldehyde. Dopamine + H2O + Oxygen <=> 3,4-Dihydroxyphenylacetaldehyde + Ammonia + Hydrogen peroxide (R04300, EC 1.4.3.4). Catalysed by monoamine oxidase: GJR95_04220.
3-Methoxytyramine => 3-Methoxy-4-hydroxyphenylacetaldehyde. 3-Methoxytyramine + H2O + Oxygen <=> 3-Methoxy-4-hydroxyphenylacetaldehyde + Hydrogen peroxide + Ammonia (R04890, EC 1.4.3.4). Catalysed by monoamine oxidase: GJR95_04220.
L-Noradrenaline => 3,4-Dihydroxymandelaldehyde. L-Noradrenaline + H2O + Oxygen <=> 3,4-Dihydroxymandelaldehyde + Ammonia + Hydrogen peroxide (R02532, EC 1.4.3.4). Catalysed by monoamine oxidase: GJR95_04220.
L-Normetanephrine => 3-Methoxy-4-hydroxyphenylglycolaldehyde. L-Normetanephrine + H2O + Oxygen <=> 3-Methoxy-4-hydroxyphenylglycolaldehyde + Ammonia + Hydrogen peroxide (R04893, EC 1.4.3.4). Catalysed by monoamine oxidase: GJR95_04220.
L-Adrenaline => 3,4-Dihydroxymandelaldehyde. L-Adrenaline + H2O + Oxygen <=> 3,4-Dihydroxymandelaldehyde + Methylamine + Hydrogen peroxide (R02919, EC 1.4.3.4). Catalysed by monoamine oxidase: GJR95_04220.
L-Metanephrine => 3-Methoxy-4-hydroxyphenylglycolaldehyde. L-Metanephrine + H2O + Oxygen <=> 3-Methoxy-4-hydroxyphenylglycolaldehyde + Hydrogen peroxide + Methylamine (R04894, EC 1.4.3.4). Catalysed by monoamine oxidase: GJR95_04220.
3,4-Dihydroxyphenylethyleneglycol <=> 3,4-Dihydroxymandelaldehyde. 3,4-Dihydroxyphenylethyleneglycol + NAD+ <=> 3,4-Dihydroxymandelaldehyde + NADH + H+ (R04880, EC 1.1.1.1). Catalysed by alcohol dehydrogenase, propanol-preferring: adhP (GJR95_11240).
